Organism: Bursaphelenchus okinawaensis. Proteins placed by automatic annotation (unreviewed entries).

Sub-pathway: glutathione from L-cysteine and L-glutamate
Step 1 of 2: glutamate--cysteine ligase (EC 6.3.2.2). Genes: BOKJ2_LOCUS4635 (A0A811KAP8)
  L-cysteine + L-glutamate + ATP = gamma-L-glutamyl-L-cysteine + ADP + phosphate + H(+) [RHEA:13285]
Step 2 of 2: glutathione synthase (EC 6.3.2.3). Genes: BOKJ2_LOCUS4144 (A0A811K988)
  gamma-L-glutamyl-L-cysteine + glycine + ATP = glutathione + ADP + phosphate + H(+) [RHEA:13557]

Not placed at a step:
Other members. Genes: BOKJ2_LOCUS11902 (A0A811L9U2)

Pathway: glutathione biosynthesis (sulfur metabolism) in Bursaphelenchus okinawaensis.
